Methylamine degradation in Rothia dentocariosa

Class: One-carbon metabolism. Proteins placed by automatic annotation (unreviewed entries).

Other members. Genes: CRM92_05470 (A0A2A8D6D0)
